LPS lipid A biosynthesis in Neobacillus mesonae

Class: Bacterial outer membrane biogenesis. Proteins placed by automatic annotation (unreviewed entries).

Member: UDP-N-acetylglucosamine diphosphorylase (EC 2.7.7.23); glucosamine-1-phosphate N-acetyltransferase (EC 2.3.1.157). Genes: glmU (CHR53_00300, A0A3T0HRX8)
  N-acetyl-alpha-D-glucosamine 1-phosphate + UTP + H(+) = UDP-N-acetyl-alpha-D-glucosamine + diphosphate [RHEA:13509]
  alpha-D-glucosamine 1-phosphate + acetyl-CoA = N-acetyl-alpha-D-glucosamine 1-phosphate + CoA + H(+) [RHEA:13725]
